Organism: Halarchaeum grantii. Proteins placed by automatic annotation (unreviewed entries).

Sub-pathway: XMP from IMP
Step 1 of 1: IMP dehydrogenase (EC 1.1.1.205). Genes: guaB (GCM10009037_12260, A0A830F1D7)
  IMP + NAD(+) + H2O = XMP + NADH + H(+) [RHEA:11708]

Pathway: XMP biosynthesis via de novo pathway (purine metabolism) in Halarchaeum grantii.
